A pathway in Gallus gallus.

Interactions:
- AR leads to GNB2L1 (Stimulation of Androgen receptor with DHT induces the interaction of ligand binding domain of AR with RACK1 in LNCaP cells(cell line))
- AR leads to PTK2 {P} (dashed line)
- AR leads to SRC {P} (Androgen stimulation leads to interaction of androgen receptor with SRC and p85 alpha subunit of PI3-kinase in HEK293 cells.)
- PTK2 {P} leads to PIK3R1 {P} (dashed line)
- SRC {P} leads to PIK3R1 {P} (dashed line)
- AR {P} leads to EGFR (Stimulation with synthetic androgen R1881 induces the interaction of AR with EGFR in PC3 cells.)
- AR {P} leads to FLNA (hinge region of AR interacts with FLNA in a ligand enhanced manner in LNCaP cells (cell line))
- AR {P} leads to CAV1 (DHT stimulation leads to the interaction between AR and CAV1 in PC3 cell lines.; Overexpression of CAV1 enhances AR-mediated transcriptional activity and increases the sensitivity of AR to ligand-dependent activation in HEK 293 cells.)
- AR {P} leads to PTEN (Stimulation of Androgen receptor with DHT induces the interaction of Androgen receptor with PTEN in LNCaP cells.)
- CDC42 leads to RHOA (dashed line)
- PIK3R2 {P} leads to RAC1 {GTP} (dashed line; DHT and testosterone induces activation of Rac1and CDC42 in LNCaP cells.)
- PIK3R2 {P} leads to AKT1 {P} (inhibited by PTEN; dashed line)
- RHOB leads to ROCK1 (dashed line; Testosterone stimulation leads to the activation of ROCK1 in DU145 and LNCaP cells.)
- ROCK2 leads to LIMK2 {P} (dashed line; Testosterone stimulation induces phoshorylation of LIMK2 in vitro.)
- LIMK2 {P} leads to DSTN {P} (dashed line; Testpsterone stimulation induces destrin phosphorylation in vitro)
- DSTN {P} leads to Actin polymerization (dashed line; Activation of RhoA/B and ROCK is implicated in membrane androgen receptor-dependent actin polymerization.)
- UBE2I leads to AR (Testosterone induces the sumoylation of Androgen receptor in HeLa cells.)
- FKBP4 leads to AR (Stimulation with DHT induces the interaction of FKBP52 with AR in rabbit reticulocyte.)
- STUB1 leads to AR (Stimulation with DHT induces the interaction of CHIP with NH2-terminal conserved motif of AR in COS-7 cells. CHIP functions as a negative regulator of AR transcriptional activity by promoting AR degradation.)
- AR leads to AR (dashed line)
- AR leads to ETV5 (DHT induces interaction between AR and ERM in CV-1 cells.)
- CCNE1 leads to AR (Androgen receptor interacts with CCNE1 in MDAH041 cells.)
- PSMC3IP leads to AR (AR interacts with TBPIP both in the presence and absence of DHT in LNCaP cells and in vitro. It acts as a positive regulator of AR transactivation.)
- ZMIZ1 leads to AR (Stimulation with DHT induces the interaction of androgen receptor with Zimp10 in CV1 cells. hZimp10 is capable of enhancing the sumoylation of AR.)
- CREB1 {P} leads to AR (Stimulation with DHT induces interaction of AR with CREB and this interaction is mediated by CBP in COS 7 cells.)
- TGFB1I1 leads to AR (AR interacts with ARA55 in H1299 human lung cancer cells in a ligand dependent manner.)
- SIRT1 leads to AR (SIRT1, a corepressor interacts with the conserved lysine motif of Androgen receptor in LNCaP cells.)
- PRDX1 leads to AR (Stimulation with DHT induces the interaction between Androgen Receptor and PRDX1 in COS-7 cells.)
- PIAS4 leads to AR (DNA binding domain of AR interacts with PIAS4 in vitro.)
- CCND1 leads to AR (N-terminal domain of AR interacts with Cyclin D1 in CV1 and LNCaP cells in a ligand-dependent manner and inhibits its transcriptional ability.)
- RAD9A leads to AR (Ligand binding domain of AR interacts with RAD9 in 293T cells and CWR22R cell lines.)
- DAXX leads to AR (Stimulation with Androgen induces the interaction of DAXX with N-terminal and the DNA-binding domain of AR in LNCaP and COS-1 cells.)
- KAT5 leads to AR (KAT5 acetylates AR in COS-7 cells.)
- CTNNB1 leads to AR (On stimulation with DHT, CTNNB1 interacts with AR in CV1 cells.; On stimulation with DHT, interaction of androgen receptor with TCF4 in CV1 cells.)
- RNF14 leads to AR (DHT induces the interaction between AR and ARA54 in HepG2, DU145 cells and enhances trans-activation of AR.)
- KAT2B leads to AR (PCAF acetylates AR at Lys-631, Lys-633, Lys-634by and thus enhances AR activity.)
- SMARCE1 leads to AR (Stimulation with DHT induces the interaction between Androgen receptor and BAF57 in LNCaP and LB1-Luc cells.)
- ZNF318 leads to AR (Stimulatio nwith DHT induces the interaction of TZF with activation function-1 (AF-1) domain of AR in LNCaP cells.)
- CREBBP leads to AR (AR interacts with CBP in COS-1 cells.)
- RB1 leads to AR (Stimualtion with DHT induces the interaction of NT and DB domain of AR with RB in DU145 cells.)
- TLE5 leads to AR (R1881 induces the interaction of AES with N-terminal region of AR in PC3 cells. AES is acts as repressor of AR.)
- FOXO1 leads to AR (Foxo1 is recruited by liganded AR to the chromatin of AR target gene promoters, where it interferes with AR-DNA interactions.)
- NR0B2 leads to AR (On AR ligand dependant activation, NR0B2 interacts with AR at the NTD and LBD domain and inhibits AR transcriptional activity in yeast cells and CV-1 and CHO cells respectively.)
- NR2C2 leads to AR (DHT induces TR4 interaction with Androgen receptor in H1299 cells.)
- CALR leads to AR (On androgen stimulation, CALR interacts with AR in PC3 and Cos-7 cells and inhibits AR transcriptional activities in vivo.)
- EP300 leads to AR (On stimulation by DHT, EP300 acetylates ARat Lys residues at 631, 633,634 in DU145 cells.)
- JUN leads to AR (Stimulation with Androgen induces the interaction of region of AR between the DNA and ligand binding domains with the leucine zipper region of c-Jun in a ligand dependent manner in LNcap cells. c-Jun acts as both activator and repressor of AR.)
- CARM1 leads to AR (CARM1 an activator of AR interacts with AR.)
- KDM1A leads to AR (Stimulation with Androgen induces the interaction of LSD1 with AR in mouse testis. LSD1 demethylates histone and stimulate androgen receptor-dependent gene transcription.)
- PARK7 leads to AR (Androgen stimulates the interaction between Androgen receptor and PARK7 in LNCaP cells.)
- NCOR1 leads to AR (Stimulation with androgen induces the interaction of LBD domain of NCOR with AR in LNCaP cells.)
- FHL2 leads to AR (Stimulation with androgen receptor with DHT induces the interaction of androgen receptor with FHL2 in CV1 cells.)
- SMAD4 leads to AR (Stimulation with androgen induces the interaction of SMAD4 with DB and LB domains of AR in LNCaP cells.)
- NCOA4 leads to AR (DHT and testosterone induces the interaction between AR and ARA70 in HepG2, DU145 cells and yeast.)
- NCOA3 leads to AR (DHT induces the interaction of NCOA3 with N-terminal and ligand binding domiains of Androgen receptor in Yeast cells.)
- BAG1 leads to AR (BAG1L interacts with NH2-terminal region of AR in COS-7 cells.)
- GSK3B leads to AR (Upon stimulation of Androgen receptor with androgen leads to the interaction and phosphorylation of ligand binding domain of AR by GSK3beta in DU-145, LNCaP , PC3 and COS-1 cells(cell line). This results in the suppression of androgen receptor activity.)
- PATZ1 leads to AR (Stimulation with androgen induces the interaction of AR with PATZ in CV-1 cells.)
- PATZ1 leads to RNF4 (PATZ1 interacts with RNF4 in CV-1 cells.)
- RNF4 leads to AR (AR interacts with RNF4 in CV-1 cells.)
- MDM2 leads to AR (AR and HDAC1 are ubiquitinated by MDM2 in response to Androgen in LNCaP cells.)
- MDM2 leads to HDAC1 (AR and HDAC1 are ubiquitinated by MDM2 in response to Androgen in LNCaP cells.)
- HDAC1 leads to AR (On androgen stimulation, HDAC1 interacts with AR and induces the deacetylation of AR in COS-7 cells.)
- PIAS2 leads to AR (Testosterone induces the interaction between Androgen Receptor and ARIP3 in HeLa, COS-1 and mammalian cells and in vitro.; low amounts of coexpressed ARIP3 enhanced AR-dependent transactivation up to 4-fold, but the effect vanished gradually with increasing amounts of ARIP3 expression plasmid in COS-1 cells.)
- RAN leads to AR (ARA24 interacting with AR from the DHT-treated LNCaP cells)
- BRCA1 leads to AR (DHT induces interaction of AR with BRCA1 in prostate cancer DU145 and PC-3 cells .)
- RELA leads to AR (Testosterone induces the between Androgen Receptor and RELA in COS-1 cells.)
- RUNX2 leads to AR (Stimulation with DHT induces the interaction of DNA binding domain of AR with PST and RUNT domians of RUNX2 in MC3T3-E1 and PC3 cells. AR abrogates RUNX2 its recruitment to DNA.)
- KAT7 leads to AR (DHT induces the interaction between AR and HBO1 in CV-1 and PC-3 cells.)
- NCOA1 leads to AR (SRC-1 and TIF2 forms a complex and interacts with AR in LNCaP and androgen independent CDC2 cells.)
- UBE3A leads to AR (Stimulation with R1881 induces interaction between E6-AP and androgen receptor in prostrate cancer cell lines.)
- PIAS1 leads to AR (Stimulation with Androgen indices the interaction of iDNA binding domain of Androgen receptor interacts with LXXLL motifs of PIAS1 in COS-1 cells. PIAS1 acts as both coactivator and repressor of androgen receptor.)
- SMAD3 leads to AR (Stimulation with Androgen induces the interaction of SmAD3 withLB domina of AR in LNCaP cells. SmAD3 acts as both coactivator and repressor of AR.)
- SMAD3 -> KLK3 RNA (transcription/translation) (SMAD3 which acts both coactivator and repressor of AR induces the expression of PSA in LNCaP cells.)
- RNF6 leads to AR (RNF6 ubiquitinates AR at Lys-846 and Lys-848 in CWR-R1, LNCaP and COS-1 cells.)
- RNF6 -> RLN1 (transcription/translation) (dashed line; RNF6, an coactivator of AR induces the expression of RLN1.)
- RNF6 -> BMF RNA (transcription/translation) (this step -> PLPP1 RNA (transcription/translation); dashed line)
- PAK6 leads to AR (Stimulation with androgen induces the interaction PAK6 with DB and LB domain of AR in CV1 cells. PAK6 is an activator of AR.)
- SIN3A leads to HDAC1 (DHT induces the interaction between TGIF and SIN3A and HDAC1 in CV1 cells.This complex suppresses AR transactivation.)
- PIAS3 leads to AR (DHT stimulation induces the interaction of PIAS3 with AR in LNCaP cells. PIAS3 acts as both activator and repressor of AR.)
- SP1 leads to AR (Stimulation with Androgen induces the interaction of SP1 with AR in LNCaP-FGC and SK-N-BE(2)-C cells.)
- SP1 -> CDKN1A RNA (transcription/translation) (Stimulation with Androgen induces the interaction of SP1 with AR which results in the induction of p21 transcription in SK-N-BE(2)-C tumor cells.)
- STAT3 leads to AR (DHT induces the interaction between Androgen receptor and STAT3 in LNCaP cells.)

Also drawn, without a connecting line: RAC1 {GTP}

Genes and proteins (85): KDM1A, BMF, PIAS3, SIRT1, SMARCE1, RNF6, NR2C2, RAD9A, RHOA, RHOB, PSMC3IP, SMAD4, FKBP4, NCOR2, PIAS1, SUMO1, AR, RUNX2, RAC1, PRDX1, KAT2B, CDC42, NCOR1, STAT3, ROCK1, EGFR, HDAC1, PIK3R2, CREB1, FOXO1, KAT7, SIN3A, DSTN, RB1, TLE5, PATZ1, TGIF1, PLPP1, NCOA3, ZNF318, SMAD3, PARK7, ZMIZ1, CDKN1A, EFCAB6, DAXX, RELA, BAG1, LIMK2, MDM2, STUB1, SP1, ROCK2, PTK2, PAK6, UBE3A, ETV5, NR0B2, CAV1, SRC, NCOA1, RAN, RNF14, PIAS4, FLNA, EP300, CTNNB1, GNB2L1, CALR, PIK3R1, AKT1, PTEN, UBE2I, PIAS2, BRCA1, CCND1, FHL2, CREBBP, NCOA4, JUN, NCOA2, GSK3B, KAT5, CCNE1, RNF4

This is the pathway: Androgen receptor signaling
Organism: Gallus gallus. WikiPathways WP138.
This pathway was inferred from Homo sapiens pathway WP138.gpml (WP138_r140882) with a 92.0% conversion rate.
Classified as: androgen signaling pathway

Androgens, mainly testosterone and 5alpha-dihydrotestosterone (DHT) play significant role in the growth and development of the male reproductive organs. These steroid hormones bring about their biological functions through their associations with Androgen receptor (AR), a 110 KDa ligand dependent transcription factor that falls under the group of nuclear receptor superfamily. DHT binds the receptor with high affinity compared to testosterone. The AR gene is located in the X chromosome at Xq11-12 site. AR is cytosolic protein, which in the ligand unbound state, is present as a complex with various Heat shock proteins primarily Hsp70, 90 and 56 as well as p23. Upon ligand binding, it dissociates from the complex. AR is found to be expressed in a number of tissues and cells including prostate, testis, seminal vesicle, epididymis, skin, skeletal muscle, cardiac muscle, liver and central nervous system. The protein has four functional domains- an N terminal domain (NTD), a DNA binding domain (DBD), a hinge region and a Ligand binding Domain (LBD). The DBD is a 658 amino acid residue region that has ZNF motifs which allows it bind to DNA. The rest of the domains are involved in dimerization and ligand binding. Two phosphorylation events are proposed to play very important role in the activation of the receptor upon ligand binding. The first phosphorylation event releases the ligand binding domain for hormone binding. The subsequent phosphorylation event is triggered upon hormone binding. Activated AR upon ligand binding undergoes conformational change to form a homodimer and interacts tightly with the Androgen Response Element (ARE). The androgen receptor is known to bind to many co-regulators at different time points and in different cell types. This DNA protein complex triggers the expression of various target genes that are associated with the male phenotype. Modulation of the AR activity is carried out by several transcription factors like ARA70, TR4, SRC family members and CBP/p300 and other associated proteins. FXXLF and WXXLF motifs containing coactivators such as the p160 members bind with the AF2 region of the Ligand Binding Domain of the AR. Androgen receptors are known to induce apoptosis under certain conditions. Various regulators that regulate androgen induced apoptosis include BRCA1 and Smad3 and Akt. Mutation in AR are also known to be associated in a number of diseases including spinal and bulbar muscular atrophy (SBMA) or Kennedy's disease and Androgen Insensitivity syndrome (AIS). Abnormal amplification of the androgen gene as well as deregulation of AR gene expression have been shown to be associated with prostate cancer.

Please access this pathway in the NetSlim database.

If you use this pathway, please cite following paper:
Kandasamy, K., Mohan, S. S., Raju, R., Keerthikumar, S., Kumar, G. S. S., Venugopal, A. K., Telikicherla, D., Navarro, J. D., Mathivanan, S., Pecquet, C., Gollapudi, S. K., Tattikota, S. G., Mohan, S., Padhukasahasram, H., Subbannayya, Y., Goel, R., Jacob, H. K. C., Zhong, J., Sekhar, R., Nanjappa, V., Balakrishnan, L., Subbaiah, R., Ramachandra, Y. L., Rahiman, B. A., Prasad, T. S. K., Lin, J., Houtman, J. C. D., Desiderio, S., Renauld, J., Constantinescu, S. N., Ohara, O., Hirano, T., Kubo, M., Singh, S., Khatri, P., Draghici, S., Bader, G. D., Sander, C., Leonard, W. J. and Pandey, A. (2010). NetPath: A public resource of curated signal transduction pathways.  Genome Biology . 11:R3.

Proteins on this pathway have targeted assays available via the CPTAC Assay Portal

Diagram labels: Legend; Protein; mRNA; Enzyme complex; Protein - protein dissociation; Leads to through unknown mechanism; Negative regulation of gene expression; Auto catalysis; Demethylation; Palmitoylation; Proteolytic cleavage; Induced catalysis; Induced activation; Small molecule; Molecule; Translocation; Plasma membrane; Cytoplasm; Negative regulators; Positive regulators; Extracellular; Endosome; Endoplasmic reticulum; Golgi apparatus; Mitochondrion; Nucleus
Notes on components:
- PTK2 {P}: DHT and testosterone induces phosphorylation of FAK in LNCaP cells.
References:
- Kandasamy K et al. (2010) NetPath: a public resource of curated signal transduction pathways. Genome Biol. PMID 20067622